Pathway: One carbon pool by folate - Vibrio mediterranei
KEGG pathway vsh00670
Organism: Vibrio mediterranei (Prokaryotes > Bacteria > other Gammaproteobacteria > Vibrio)
Genes are placed on KEGG's reference pathway by orthology. The organism may not use every step.
Class: Metabolism > Metabolism of cofactors and vitamins

C1-unit interconversion, prokaryotes (module M00140, complete in this genome)
1. Tetrahydrofolate <=> 5,10-Methylenetetrahydrofolate. 5,10-Methylenetetrahydrofolate + Glycine + H2O <=> Tetrahydrofolate + L-Serine (R00945, EC 2.1.2.1). Catalysed by glycine hydroxymethyltransferase: glyA (BSZ05_10090), BSZ05_13990, glyA (BSZ05_24250).
2. 5,10-Methylenetetrahydrofolate <=> 5,10-Methenyltetrahydrofolate. 5,10-Methylenetetrahydrofolate + NADP+ <=> 5,10-Methenyltetrahydrofolate + NADPH (R01220, EC 1.5.1.5). Catalysed by methylenetetrahydrofolate dehydrogenase (NADP+) / methenyltetrahydrofolate cyclohydrolase: BSZ05_10460.
3. 5,10-Methenyltetrahydrofolate <=> 10-Formyltetrahydrofolate. 5,10-Methenyltetrahydrofolate + H2O <=> 10-Formyltetrahydrofolate + H+ (R01655, EC 3.5.4.9). Catalysed by methylenetetrahydrofolate dehydrogenase (NADP+) / methenyltetrahydrofolate cyclohydrolase: BSZ05_10460.
4. 10-Formyltetrahydrofolate <=> Tetrahydrofolate. Tetrahydrofolate + Formate + ATP <=> ADP + Orthophosphate + 10-Formyltetrahydrofolate (R00943, EC 6.3.4.3). Catalysed by formate--tetrahydrofolate ligase: BSZ05_21695.

Betaine biosynthesis, choline => betaine (module M00555, complete in this genome)
1. Choline => Betaine aldehyde. Choline + Acceptor <=> Betaine aldehyde + Reduced acceptor (R01025, EC 1.1.99.1). Catalysed by choline dehydrogenase: BSZ05_18495.
2. Betaine aldehyde => Betaine. Betaine aldehyde + NAD+ + H2O <=> Betaine + NADH + 2 H+ (R02565, EC 1.2.1.8). Catalysed by betaine-aldehyde dehydrogenase: BSZ05_18500. Alternatively: Betaine aldehyde + NADP+ + H2O <=> Betaine + NADPH + 2 H+ (R02566, EC 1.2.1.8). Catalysed by betaine-aldehyde dehydrogenase: BSZ05_18500.

Further reactions
* L-Methionine => S-Adenosyl-L-methionine. Orthophosphate + Diphosphate + S-Adenosyl-L-methionine <=> ATP + L-Methionine + H2O (R00177, EC 2.5.1.6). Catalysed by S-adenosylmethionine synthetase: BSZ05_08510.
* 5-Methyltetrahydrofolate <=> Tetrahydrofolate. 5-Methyltetrahydrofolate + L-Homocysteine <=> Tetrahydrofolate + L-Methionine (R00946, EC 2.1.1.13). Catalysed by 5-methyltetrahydrofolate--homocysteine methyltransferase: BSZ05_04225.
* Tetrahydrofolate <=> 5,10-Methylenetetrahydrofolate. [Protein]-S8-aminomethyldihydrolipoyllysine + Tetrahydrofolate <=> Dihydrolipoylprotein + 5,10-Methylenetetrahydrofolate + Ammonia (R04125, EC 2.1.2.10). Catalysed by glycine cleavage system T protein (aminomethyltransferase): gcvT (BSZ05_24240).
* 5,10-Methylenetetrahydrofolate <=> Dihydrofolate. dUMP + 5,10-Methylenetetrahydrofolate <=> Dihydrofolate + dTMP (R02101, EC 2.1.1.45). Catalysed by thymidylate synthase: BSZ05_09455.
* Dihydrofolate <=> Tetrahydrofolate. Tetrahydrofolate + NAD+ <=> Dihydrofolate + NADH + H+ (R00936, EC 1.5.1.3). Catalysed by dihydrofolate reductase: BSZ05_09145.
* Dihydrofolate <=> Tetrahydrofolate. Tetrahydrofolate + NADP+ <=> Dihydrofolate + NADPH + H+ (R00939, EC 1.5.1.3). Catalysed by dihydrofolate reductase: BSZ05_09145.
* 5,10-Methylenetetrahydrofolate => 5-Methyltetrahydrofolate. 5-Methyltetrahydrofolate + NAD+ <=> 5,10-Methylenetetrahydrofolate + NADH + H+ (R07168, EC 1.5.1.54). Catalysed by methylenetetrahydrofolate reductase (NADH): BSZ05_04925.
* 5,10-Methenyltetrahydrofolate => Folinic acid. Folinic acid <=> 5,10-Methenyltetrahydrofolate + H2O (R02300, EC 2.1.2.10). Catalysed by glycine cleavage system T protein (aminomethyltransferase): gcvT.
* Folinic acid => 5,10-Methenyltetrahydrofolate. ATP + Folinic acid + H+ <=> ADP + Orthophosphate + 5,10-Methenyltetrahydrofolate (R02301, EC 6.3.3.2). Catalysed by 5-formyltetrahydrofolate cyclo-ligase: BSZ05_08575.
* 5,10-Methenyltetrahydrofolate => Tetrahydrofolate. 5'-Phosphoribosylglycinamide + 5,10-Methenyltetrahydrofolate + H2O <=> 5'-Phosphoribosyl-N-formylglycinamide + Tetrahydrofolate (R04326, EC 2.1.2.2). Catalysed by phosphoribosylglycinamide formyltransferase 1: BSZ05_02705.
* 10-Formyltetrahydrofolate => Tetrahydrofolate. 10-Formyltetrahydrofolate + H2O <=> Formate + Tetrahydrofolate (R00944, EC 3.5.1.10). Catalysed by formyltetrahydrofolate deformylase: BSZ05_10390.
* 10-Formyltetrahydrofolate <=> Tetrahydrofolate. 10-Formyltetrahydrofolate + 5'-Phosphoribosylglycinamide <=> Tetrahydrofolate + 5'-Phosphoribosyl-N-formylglycinamide (R04325, EC 2.1.2.2). Catalysed by phosphoribosylglycinamide formyltransferase 1: BSZ05_02705.
* 10-Formyltetrahydrofolate <=> Tetrahydrofolate. 10-Formyltetrahydrofolate + 1-(5'-Phosphoribosyl)-5-amino-4-imidazolecarboxamide <=> Tetrahydrofolate + 1-(5'-Phosphoribosyl)-5-formamido-4-imidazolecarboxamide (R04560, EC 2.1.2.3). Catalysed by phosphoribosylaminoimidazolecarboxamide formyltransferase / IMP cyclohydrolase: BSZ05_07295.
* Folate => Tetrahydrofolate. Tetrahydrofolate + 2 NAD+ <=> Folate + 2 NADH + 2 H+ (R00937, EC 1.5.1.3). Catalysed by dihydrofolate reductase: BSZ05_09145.
* Folate => Tetrahydrofolate. Tetrahydrofolate + 2 NADP+ <=> Folate + 2 NADPH + 2 H+ (R00940, EC 1.5.1.3). Catalysed by dihydrofolate reductase: BSZ05_09145.
* Folate <=> Dihydrofolate. Dihydrofolate + NAD+ <=> Folate + NADH + H+ (R02235, EC 1.5.1.3). Catalysed by dihydrofolate reductase: BSZ05_09145.
* Folate <=> Dihydrofolate. Dihydrofolate + NADP+ <=> Folate + NADPH + H+ (R02236, EC 1.5.1.3). Catalysed by dihydrofolate reductase: BSZ05_09145.

Other genes on the map
* BSZ05_24260: glycine dehydrogenase (aminomethyl-transferring) [K00281; EC 1.4.4.2]
* BSZ05_04125: dihydrolipoyl dehydrogenase [K00382; EC 1.8.1.4]
* BSZ05_17780: dihydrolipoyl dehydrogenase [K00382; EC 1.8.1.4]
* BSZ05_24255: glycine cleavage system protein H [K02437]

Compounds on the reference map, across all species
ATP; S-Adenosyl-L-methionine; S-Adenosyl-L-homocysteine; Glycine; L-Serine; L-Methionine; L-Cysteine; Tetrahydrofolate; Choline; 5,10-Methylenetetrahydrofolate; L-Homocysteine; Adenosine; Sarcosine; 10-Formyltetrahydrofolate; dTMP; dUMP; Dihydrofolate; 5-Methyltetrahydrofolate; 5,10-Methenyltetrahydrofolate; Folate; Betaine aldehyde; 5-Formiminotetrahydrofolate; Betaine; N,N-Dimethylglycine; L-Cystathionine; Folinic acid

Modules complete in this genome
* C1-unit interconversion, prokaryotes (M00140)
* Betaine biosynthesis, choline => betaine (M00555)
* Glycine cleavage system (M00621)

Related pathways
* Glycine, serine and threonine metabolism; Cysteine and methionine metabolism; Folate biosynthesis
